MapMan bin: Cellular respiration > oxidative phosphorylation > cytochrome c oxidase complex > core components
Species: Capsicum annuum
Database: MapMan bin assignment (PLAZA 5.0)
Identifier: 2.4.5.1
Parent bin: Cellular respiration > oxidative phosphorylation > cytochrome c oxidase complex
Child terms with annotated genes: Cellular respiration > oxidative phosphorylation > cytochrome c oxidase complex > core components > component COX1 (3); Cellular respiration > oxidative phosphorylation > cytochrome c oxidase complex > core components > component COX5b (2); Cellular respiration > oxidative phosphorylation > cytochrome c oxidase complex > core components > component COX5c (3); Cellular respiration > oxidative phosphorylation > cytochrome c oxidase complex > core components > component COX6a (1); Cellular respiration > oxidative phosphorylation > cytochrome c oxidase complex > core components > component COX6b (7)

Cellular respiration > oxidative phosphorylation > cytochrome c oxidase complex > core components > component COX1 (3):
CAN.G1109.10 CAN.G1167.11 CAN.G78.1

Cellular respiration > oxidative phosphorylation > cytochrome c oxidase complex > core components > component COX5b (2):
CAN.G395.42, CAN.G47.20

Cellular respiration > oxidative phosphorylation > cytochrome c oxidase complex > core components > component COX5c (3):
- CAN.G100.81
- CAN.G1799.15
- CAN.G781.20

Cellular respiration > oxidative phosphorylation > cytochrome c oxidase complex > core components > component COX6a (1):
- CAN.G1061.6

Cellular respiration > oxidative phosphorylation > cytochrome c oxidase complex > core components > component COX6b (7):
- CAN.G12.18
- CAN.G103.5
- CAN.G167.3
- CAN.G857.5
- CAN.G1190.32
- CAN.G299.2
- CAN.G1064.2
